Organism: Hordeum vulgare
Source: MapMan bin assignment (PLAZA 5.0)

Genes assigned to this bin (1):
- Horvu_MOREX_4H01G287200

MapMan bin: RNA processing > pre-mRNA splicing > spliceosome assembly and disassembly > Intron-Lariat Spliceosome (ILS) complex > helicase component Prp43
Identifier: 16.2.7.3.3
Parent bin: RNA processing > pre-mRNA splicing > spliceosome assembly and disassembly > Intron-Lariat Spliceosome (ILS) complex
